Oxidative phosphorylation - Lacticaseibacillus paracasei BL23
KEGG pathway lcb00190
Organism: Lacticaseibacillus paracasei BL23 (Prokaryotes > Bacteria > Bacilli > Lacticaseibacillus)
Genes are placed on KEGG's reference pathway by orthology. The organism may not use every step.
Class: Metabolism > Energy metabolism

Genes
  ndh2 (LCABL_24780): NADH dehydrogenase [K03885; EC 1.6.5.9]
  cydA (LCABL_00140): Cytochrome bd-I ubiquinol oxidase subunit I [K00425; EC 7.1.1.7]
  cydA (LCABL_23860): Cytochrome D ubiquinol oxidase subunit I [K00425; EC 7.1.1.7]
  cydB (LCABL_00150): Cytochrome d ubiquinol oxidase, subunit II [K00426; EC 7.1.1.7]
  cydB (LCABL_23850): Cytochrome D ubiquinol oxidase, subunit II [K00426; EC 7.1.1.7]
  atpA (LCABL_13860): ATP synthase subunit alpha (ATPase subunit alpha) (ATP synthase F1 sector subunit alpha) [K02111; EC 7.1.2.2, 7.2.2.1]
  atpD (LCABL_13880): ATP synthase subunit beta (ATPase subunit beta) (ATP synthase F1 sector subunit beta) [K02112; EC 7.1.2.2, 7.2.2.1]
  atpG (LCABL_13870): ATP synthase gamma chain (ATP synthase F1 sector gamma subunit) [K02115]
  atpH (LCABL_13850): H(+)-transporting two-sector ATPase (ATP synthase), delta subunit [K02113]
  atpC (LCABL_13890): ATP synthase epsilon chain (ATP synthase F1 sector epsilon subunit) [K02114]
  atpB (LCABL_13820): ATP synthase A chain [K02108]
  atpF (LCABL_13840): ATP synthase B chain [K02109]
  atpE (LCABL_13830): ATP synthase C chain [K02110]
  LCABL_01160: Cation transport ATPase [K01535; EC 7.1.2.1]
  ipyr (LCABL_17440): Inorganic pyrophosphatase [K01507; EC 3.6.1.1]
  ppa (LCABL_16370): Inorganic pyrophosphatase [K15986; EC 3.6.1.1]
  ppk (LCABL_27820): Polyphosphate kinase (Polyphosphoric acid kinase) (ATP-polyphosphate phosphotransferase) [K00937; EC 2.7.4.1]

Modules complete in this genome
  F-type ATPase, prokaryotes and chloroplasts (M00157)
